AGORA2 Acidobacterium ailaaui PMMR2: genome-scale metabolic model of Acidobacterium ailaaui PMMR2 (version 2.01)
AGORA2 reconstructs the metabolism of human-associated microbes: drafts from KBase/ModelSEED refined with the DEMETER pipeline (Heinken et al. 2023, PMID 36658342).

The model has 1185 reactions, 1096 metabolites and 614 genes. Metabolites by compartment: cytosol 912, extracellular space 92, periplasm 92.

Subsystems (reactions, genes):
- Transport, periplasmatic: 190, 0
- Glycerophospholipid metabolism: 120, 19
- Fatty acid synthesis: 119, 19
- Exchange/demand reaction: 99, 107
- Nucleotide interconversion: 52, 32
- Valine, leucine, and isoleucine metabolism: 33, 20
- Lipopolysaccharide biosynthesis: 30, 12
- Glycolysis/gluconeogenesis: 21, 23
- Pentose phosphate pathway: 21, 20
- Cell wall biosynthesis: 21, 20
- Arginine and proline metabolism: 19, 19
- Reactions with no subsystem: 19, 13
- Citric acid cycle: 18, 15
- Glycine, serine, alanine, and threonine metabolism: 18, 22
- Folate metabolism: 18, 10
- Peptide metabolism: 18, 6
- Terpenoid backbone biosynthesis: 17, 10
- Methionine and cysteine metabolism: 16, 13
- NAD metabolism: 16, 14
- Starch and sucrose metabolism: 14, 15
- Histidine metabolism: 14, 15
- Phenylalanine metabolism: 13, 12
- Aminosugar metabolism: 12, 21
- Ubiquinone and other terpenoid-quinone biosynthesis: 12, 1
- Pyrimidine synthesis: 12, 13
- Pentose and glucuronate interconversions: 11, 6
- Tryptophan metabolism: 11, 11
- Vitamin B12 metabolism: 11, 2
- Purine synthesis: 11, 12
- Fructose and mannose metabolism: 11, 10
- Vitamin B2 metabolism: 11, 8
- Purine catabolism: 10, 8
- CoA synthesis: 10, 8
- Heme synthesis: 10, 9
- Thiamine metabolism: 9, 9
- Pyruvate metabolism: 8, 18
- Fatty acid oxidation: 8, 6
- Alanine and aspartate metabolism: 8, 12
- Glutamate metabolism: 8, 6
- Galactose metabolism: 7, 20
- Tyrosine metabolism: 6, 10
- Urea cycle: 6, 6
- Lysine metabolism: 6, 5
- Inositol phosphate metabolism: 6, 6
- Glutathione metabolism: 5, 8
- Propanoate metabolism: 5, 8
- Plant polysaccharide degradation: 5, 1
- Pyrimidine catabolism: 5, 3
- Tetrahydrobiopterin metabolism: 5, 5
- Unassigned: 5, 3
- Nucleotide salvage pathway: 4, 3
- Cholesterol metabolism: 4, 3
- Glyoxylate and dicarboxylate metabolism: 4, 6
- Sulfur metabolism: 4, 7
- Vitamin B6 metabolism: 3, 6
- Beta-alanine metabolism: 3, 3
- Butanoate metabolism: 3, 5
- ROS detoxification: 3, 4
- Nitrogen metabolism: 2, 1
- Nucleotide sugar metabolism: 2, 3
- tRNA Charging: 2, 3
- Drug metabolism: 2, 0
- Others: 2, 2
- Carbon fixation pathways in prokaryotes: 1, 2
- Aminobenzoate degradation: 1, 1
- Biotin metabolism: 1, 3
- Miscellaneous: 1, 1
- Transport, extracellular: 1, 1
- Benzoate degradation: 1, 1
- Oxidative phosphorylation: 1, 2